A KEGG organism pathway
Organism: Chelonia mydas (green sea turtle) (Eukaryotes > Animals > Reptiles > Testudines)
Projected from a reference pathway through KEGG orthologs, so not all of it need apply to this organism.

Reaction sequence 1 (genes listed for only part of it)
1. [Protein]-L-serine + UDP-N-acetyl-D-galactosamine => Tn antigen. UDP-N-acetyl-D-galactosamine + [Protein]-L-serine <=> UDP + Tn antigen (R05907, EC 2.4.1.41). Catalysed by polypeptide N-acetylgalactosaminyltransferase: 102943232, GALNT2 (102945008), GALNT15 (102945924), GALNTL6 (102933818), GALNT7 (102942545), GALNT17 (102929376), GALNT14 (102931424), GALNT9 (102930323), GALNT16 (102931732), GALNT3 (102939846), GALNT10 (102929537), GALNT8 (102938088), GALNT5 (102930261), GALNT13 (102931292), GALNT12 (102945946), GALNT18 (102932871), 102937411, GALNT11 (102929459), GALNT1 (102944604).
2. Tn antigen => Thomsen-Friedenreich antigen. UDP-D-galactose + Tn antigen <=> UDP + Thomsen-Friedenreich antigen (R05908, EC 2.4.1.122). Catalysed by glycoprotein-N-acetylgalactosamine 3-beta-galactosyltransferase: 102947920, C1GALT1 (102946633), 102941510; C1GALT1-specific chaperone 1: C1GALT1C1 (102939289).
3. Thomsen-Friedenreich antigen => (Gal)1 (GalNAc)1 (GlcNAc)1 (Ser/Thr)1. UDP-N-acetyl-D-glucosamine + Thomsen-Friedenreich antigen <=> UDP + G00025 (R05912, EC 2.4.1.102). Catalysed by beta-1,3-galactosyl-O-glycosyl-glycoprotein beta-1,6-N-acetylglucosaminyltransferase: GCNT1 (102941735); N-acetylglucosaminyltransferase 3, mucin type: GCNT3 (102946674); beta-1,6-N-acetylglucosaminyltransferase 4: GCNT4 (102947538).
4. From the product of step 1: Tn antigen => (GalNAc)1 (GlcNAc)1 (Ser/Thr)1. Reaction R05909. No gene is listed for this step.
5. (GalNAc)1 (GlcNAc)1 (Ser/Thr)1 => (GalNAc)1 (GlcNAc)2 (Ser/Thr)1. UDP-N-acetyl-D-glucosamine + G00028 <=> UDP + G00029 (R05915, EC 2.4.1.148). Catalysed by N-acetylglucosaminyltransferase 3, mucin type: GCNT3.
6. From the product of step 1: Tn antigen => (GalNAc)1 (GlcNAc)1 (Ser/Thr)1. UDP-N-acetyl-D-glucosamine + Tn antigen <=> UDP + G00031 (R05910, EC 2.4.1.102). Catalysed by beta-1,3-galactosyl-O-glycosyl-glycoprotein beta-1,6-N-acetylglucosaminyltransferase: GCNT1.

Further reactions
- Tn antigen => Sialyl-Tn antigen. CMP-N-acetylneuraminate + Tn antigen <=> CMP + Sialyl-Tn antigen (R05911, EC 2.4.3.3). Catalysed by alpha-N-acetylgalactosaminide alpha-2,6-sialyltransferase (sialyltransferase 7A): ST6GALNAC1 (102934815).
- Thomsen-Friedenreich antigen => Sialyl T antigen. CMP-N-acetylneuraminate + Thomsen-Friedenreich antigen <=> CMP + Sialyl T antigen (R05913, EC 2.4.3.4). Catalysed by beta-galactoside alpha-2,3-sialyltransferase (sialyltransferase 4A): ST3GAL1 (102942769); beta-galactoside alpha-2,3-sialyltransferase (sialyltransferase 4B): ST3GAL2 (102941283).
- Sialyl T antigen => (Gal)1 (GalNAc)1 (Neu5Ac)2 (Ser/Thr)1. CMP-N-acetylneuraminate + Sialyl T antigen <=> CMP + G00027 (R05914, EC 2.4.3.3, 2.4.3.7). Catalysed by N-acetylgalactosaminide alpha-2,6-sialyltransferase (sialyltransferase 7C): ST6GALNAC3 (102940238); N-acetylgalactosaminide alpha-2,6-sialyltransferase (sialyltransferase 7D): ST6GALNAC4 (102932867); alpha-N-acetylgalactosaminide alpha-2,6-sialyltransferase (sialyltransferase 7A): ST6GALNAC1; alpha-N-acetylgalactosaminide alpha-2,6-sialyltransferase (sialyltransferase 7B): ST6GALNAC2 (102939328), 102945850.
- Thomsen-Friedenreich antigen => (Gal)1 (GalNAc)1 (Neu5Ac)1 (Ser/Thr)1. CMP-N-acetylneuraminate + Thomsen-Friedenreich antigen <=> CMP + G10794 (R12704, EC 2.4.3.3). Catalysed by alpha-N-acetylgalactosaminide alpha-2,6-sialyltransferase (sialyltransferase 7A): ST6GALNAC1; alpha-N-acetylgalactosaminide alpha-2,6-sialyltransferase (sialyltransferase 7B): ST6GALNAC2, 102945850.
- Thomsen-Friedenreich antigen => (Gal)1 (GalNAc)1 (GlcNAc)1 (Ser/Thr)1. UDP-N-acetyl-D-glucosamine + Thomsen-Friedenreich antigen <=> UDP + G13153 (R12705). Catalysed by beta-1,3-N-acetylglucosaminyltransferase 3: B3GNT3 (102944348).
- (GalNAc)1 (GlcNAc)1 (Ser/Thr)1 => (Gal)1 (GalNAc)1 (GlcNAc)1 (Ser/Thr)1. UDP-D-galactose + G00031 <=> UDP + G00032 (R07628, EC 2.4.1.-). Catalysed by beta-1,4-galactosyltransferase 5: B4GALT5 (102946090).

Compounds on the reference map, across all species
[Protein]-L-serine; Tn antigen; Thomsen-Friedenreich antigen; (Gal)1 (GalNAc)1 (GlcNAc)1 (Ser/Thr)1; Sialyl T antigen; (Gal)1 (GalNAc)1 (Neu5Ac)2 (Ser/Thr)1; (GalNAc)1 (GlcNAc)1 (Ser/Thr)1; (GalNAc)1 (GlcNAc)2 (Ser/Thr)1; (GalNAc)2 (Ser/Thr)1; (GalNAc)1 (GlcNAc)1 (Ser/Thr)1; (Gal)1 (GalNAc)1 (GlcNAc)1 (Ser/Thr)1; (GalNAc)2 (Ser/Thr)1; (Gal)1 (GalNAc)1 (Ser/Thr)1; Sialyl-Tn antigen; UDP-N-acetyl-D-galactosamine; (Gal)1 (GalNAc)1 (Neu5Ac)1 (Ser/Thr)1; (Gal)1 (GalNAc)1 (GlcNAc)1 (Ser/Thr)1

The pathway described above: Mucin type O-glycan biosynthesis - Chelonia mydas (green sea turtle)
KEGG pathway cmy00512
Class: Metabolism > Glycan biosynthesis and metabolism

O-glycans are a class of glycans that modify serine or threonine residues of proteins. Biosynthesis of O-glycans starts from the transfer of N-acetylgalactosamine (GalNAc) to serine or threonine. The first GalNAc may be extended with sugars including galactose, N-acetylglucosamine, fucose, or sialic acid, but not mannose, glucose, or xylose. Depending on the sugars added, there are four common O-glycan core structures, cores 1 through 4, and an additional four, cores 5 though 8. Mucins are highly O-glycosylated glycoproteins ubiquitous in mucous secretions on cell surfaces and in body fluids. Mucin O-glycans can be branched, and many sugars or groups of sugars are antigenic. Important modifications of mucin O-glycans include O-acetylation of sialic acid and O-sulfation of galactose and N-acetylglucosamine.

Related pathways
- Glycosaminoglycan biosynthesis - keratan sulfate
